Organism: Sporanaerobacter acetigenes DSM 13106. Proteins placed by automatic annotation (unreviewed entries).

Member: glycine hydroxymethyltransferase (EC 2.1.2.1). Genes: glyA (SAMN02745180_01841, A0A1M5XVY1)
  (6R)-5,10-methylene-5,6,7,8-tetrahydrofolate + glycine + H2O = (6S)-5,6,7,8-tetrahydrofolate + L-serine [RHEA:15481]
Member: formate--tetrahydrofolate ligase (EC 6.3.4.3). Genes: fhs (SAMN02745180_00067, A0A1M5S3Z4)
  (6S)-5,6,7,8-tetrahydrofolate + formate + ATP = (6R)-10-formyltetrahydrofolate + ADP + phosphate [RHEA:20221]
Member: methenyltetrahydrofolate cyclohydrolase (EC 3.5.4.9); methylenetetrahydrofolate dehydrogenase (NADP(+)) (EC 1.5.1.5). Genes: folD (SAMN02745180_00702, A0A1M5UN40)
  (6R)-5,10-methenyltetrahydrofolate + H2O = (6R)-10-formyltetrahydrofolate + H(+) [RHEA:23700]
  (6R)-5,10-methylene-5,6,7,8-tetrahydrofolate + NADP(+) = (6R)-5,10-methenyltetrahydrofolate + NADPH [RHEA:22812]

Pathway: tetrahydrofolate interconversion (one-carbon metabolism) in Sporanaerobacter acetigenes DSM 13106.
